One subsystem of AGORA2 Blautia producta ERR2221380, a genome-scale metabolic model of Blautia producta ERR2221380, version 2.01: 13 reactions and 1 gene.

1. Chorismate pyruvate lyase, EC 4.1.3.40
   chorismate -> 4-hydroxybenzoate + Pyruvate  (cytosol)

2. Hydroxybenzoate octaprenyltransferase, EC 2.5.1.39
   4-hydroxybenzoate + all-trans-Octaprenyl diphosphate -> 3-Octaprenyl-4-hydroxybenzoate + Diphosphate  (cytosol)

3. Octaprenyl-hydroxybenzoate decarboxylase, EC 4.1.1.-
   3-Octaprenyl-4-hydroxybenzoate + H+ -> 2-Octaprenylphenol + CO2  (cytosol)
   Genes: ERR2221380.contigs.RAST.CDS.2941

4. 2-Octaprenylphenol hydroxylase (anaerobic)
   2-Octaprenylphenol + 2 ATP + 3 H2O + NAD+ -> 2-Octaprenyl-6-hydroxyphenol + 2 ADP + 3 H+ + NADH + 2 phosphate  (cytosol)

5. 2-octaprenyl-6-hydroxyphenol methylase, EC 2.1.1.222, 2.1.1.64
   2-Octaprenyl-6-hydroxyphenol + S-Adenosyl-L-methionine -> 2-Octaprenyl-6-methoxyphenol + S-Adenosyl-L-homocysteine + H+  (cytosol)

6. 2-octaprenyl-6-methoxyphenol hydroxylase (anaerobic), EC 1.14.13.-
   2-Octaprenyl-6-methoxyphenol + 2 ATP + 3 H2O + NAD+ -> 2-Octaprenyl-6-methoxy-1,4-benzoquinol + 2 ADP + 3 H+ + NADH + 2 phosphate  (cytosol)

7. 2-Octaprenyl-6-methoxy-benzoquinol methylase, EC 2.1.1.201
   2-Octaprenyl-6-methoxy-1,4-benzoquinol + S-Adenosyl-L-methionine -> 2-Octaprenyl-3-methyl-6-methoxy- 1,4-benzoquinol + S-Adenosyl-L-homocysteine + H+  (cytosol)

8. 2-Octaprenyl-3-methyl-6-methoxy-1,4-benzoquinol hydroxylase (anaerobic), EC 1.14.13.-
   2-Octaprenyl-3-methyl-6-methoxy- 1,4-benzoquinol + 2 ATP + 3 H2O + NAD+ -> 2-Octaprenyl-3-methyl-5-hydroxy-6-methoxy-1,4-benzoquinol + 2 ADP + 3 H+ + NADH + 2 phosphate  (cytosol)

9. 3-Dimethylubiquinonol 3-methyltransferase, EC 2.1.1.64
   2-Octaprenyl-3-methyl-5-hydroxy-6-methoxy-1,4-benzoquinol + S-Adenosyl-L-methionine -> S-Adenosyl-L-homocysteine + H+ + Ubiquinol-8  (cytosol)

10. S-adenosylmethione:2-demthylmenaquinone methyltransferase (menaquinone 7), reversed, EC 2.1.1.163
   S-Adenosyl-L-homocysteine + H+ + Menaquinone 7 -> 2-Demethylmenaquinone 7 + S-Adenosyl-L-methionine  (cytosol)

11. 1,4-dihydroxy-2-naphthoate polyprenyltransferase, EC 2.5.1.74
   2-Demethylmenaquinone 7 + CO2 + NADH + Diphosphate -> 1,4-Dihydroxy-2-naphthoate + all-trans-Heptaprenyl diphosphate + NAD+  (cytosol)

12. 1,4-dihydroxy-2-naphthoate octaprenyltransferase, EC 2.5.1.74
   1,4-Dihydroxy-2-naphthoate + H+ + all-trans-Octaprenyl diphosphate -> 2-Demethylmenaquinol 8 + CO2 + Diphosphate  (cytosol)

13. S-adenosylmethione:2-demthylmenaquinole methyltransferase (menaquinone 8), EC 2.1.1.163
   2-Demethylmenaquinol 8 + S-Adenosyl-L-methionine -> S-Adenosyl-L-homocysteine + H+ + Menaquinol 8  (cytosol)

Subsystem: Ubiquinone and other terpenoid-quinone biosynthesis